Spermidine biosynthesis in Rugamonas apoptosis

Class: Amine and polyamine biosynthesis. Proteins placed by automatic annotation (unreviewed entries).

Sub-pathway: spermidine from putrescine
Step 1 of 1: spermidine synthase (EC 2.5.1.16). Genes: speE (H3H39_02265, A0A7W2IIM6)
  S-adenosyl 3-(methylsulfanyl)propylamine + putrescine = S-methyl-5'-thioadenosine + spermidine + H(+) [RHEA:12721]
